KBase model GCF_000026045.1: Glutathione metabolism
Organism: Natronomonas pharaonis DSM 2160
3 reactions and 3 genes.
The model file names no subsystems; reactions are grouped by the subsystem or pathway that their identifiers have in BiGG, VMH, KEGG or MetaCyc, so a group may be only a fragment of its pathway.

1. gamma-L-Glutamyl-L-cysteine:glycine ligase (ADP-forming) (rxn00351_c0), EC 6.3.2.3
   ATP + Glycine + gamma-Glutamylcysteine -> ADP + Phosphate + GSH + H+  (cytosol)
   Genes: NP_RS11675

2. glutathione gamma-glutamylaminopeptidase (rxn00350_c0), EC 2.3.2.2, 3.4.19.13
   H2O + GSH <-> L-Glutamate + Cys-Gly  (cytosol)
   Genes: ggt [NP_RS04580]

3. L-cysteinylglycine dipeptidase (rxn00650_c0), EC 3.4.11.1, 3.4.11.2, 3.4.11.23
   H2O + Cys-Gly <-> Glycine + L-Cysteine  (cytosol)
   Genes: map [NP_RS07905]